Folate metabolism in Lelliottia amnigena
Subsystem of Lelliottia_amnigena_S20_bc20_testmultiplegenomes (TheMEMOLab/SalmonMicrobialGenomeAtlas_SMGA), a genome-scale metabolic model of Lelliottia amnigena. It holds 22 reactions and 30 genes.

reaction | equation | compartment | EC | gene rule | PMID
4-amino-4-deoxychorismate synthase | chorismate + L-glutamine -> 4-amino-4-deoxychorismate + L-glutamate | cytosol | 2.6.1.85 | Lelliottia_amnigena_S20_bc20__testmultiplegenomes.RAST.CDS.3611 or (Lelliottia_amnigena_S20_bc20__testmultiplegenomes.RAST.CDS.2075 or Lelliottia_amnigena_S20_bc20__testmultiplegenomes.RAST.CDS.2073 or Lelliottia_amnigena_S20_bc20__testmultiplegenomes.RAST.CDS.2074 or Lelliottia_amnigena_S20_bc20__testmultiplegenomes.RAST.CDS.2072) | -
4-aminobenzoate synthase | 4-amino-4-deoxychorismate -> 4-Aminobenzoate + H+ + Pyruvate | cytosol | 4.1.3.38 | Lelliottia_amnigena_S20_bc20__testmultiplegenomes.RAST.CDS.7257 | -
dihydropteroate synthase | 2-Amino-4-hydroxy-6-hydroxymethyl-7,8-dihydropteridine + 4-Aminobenzoate -> Dihydropteroate + H2O | cytosol | - | (Lelliottia_amnigena_S20_bc20__testmultiplegenomes.RAST.CDS.3293 or Lelliottia_amnigena_S20_bc20__testmultiplegenomes.RAST.CDS.3292 or Lelliottia_amnigena_S20_bc20__testmultiplegenomes.RAST.CDS.3294) or Lelliottia_amnigena_S20_bc20__testmultiplegenomes.RAST.CDS.5056 | -
dihydrofolate synthase | ATP + Dihydropteroate + L-glutamate -> ADP + 7,8-Dihydrofolate + H+ + phosphate | cytosol | 6.3.2.12, 6.3.2.17 | (Lelliottia_amnigena_S20_bc20__testmultiplegenomes.RAST.CDS.1114 or Lelliottia_amnigena_S20_bc20__testmultiplegenomes.RAST.CDS.1113) and (Lelliottia_amnigena_S20_bc20__testmultiplegenomes.RAST.CDS.1113 or Lelliottia_amnigena_S20_bc20__testmultiplegenomes.RAST.CDS.1114) | -
dihydrofolate reductase | 7,8-Dihydrofolate + NADP+ <-> Folate + NADPH | cytosol | - | (Lelliottia_amnigena_S20_bc20__testmultiplegenomes.RAST.CDS.6673 or Lelliottia_amnigena_S20_bc20__testmultiplegenomes.RAST.CDS.6674) or (Lelliottia_amnigena_S20_bc20__testmultiplegenomes.RAST.CDS.5269 or Lelliottia_amnigena_S20_bc20__testmultiplegenomes.RAST.CDS.5270) | -
Dihydrofolate Reductase | 7,8-Dihydrofolate + H+ + NADPH <-> NADP+ + 5,6,7,8-Tetrahydrofolate | cytosol | 1.5.1.3 | (Lelliottia_amnigena_S20_bc20__testmultiplegenomes.RAST.CDS.6674 or Lelliottia_amnigena_S20_bc20__testmultiplegenomes.RAST.CDS.6673) or (Lelliottia_amnigena_S20_bc20__testmultiplegenomes.RAST.CDS.5269 or Lelliottia_amnigena_S20_bc20__testmultiplegenomes.RAST.CDS.5270) | -
rxn03005 | N2-Formyl-N1-(5-phospho-D-ribosyl)glycinamide + 2 H+ + 5,6,7,8-Tetrahydrofolate <-> N1-(5-Phospho-D-ribosyl)glycinamide + H2O + 5,10-Methenyltetrahydrofolate | cytosol | - | Lelliottia_amnigena_S20_bc20__testmultiplegenomes.RAST.CDS.921 | -
Methenyltetrahydrofolate Cyclohydrolase | H2O + 5,10-Methenyltetrahydrofolate <-> 10-Formyltetrahydrofolate + H+ | cytosol | 1.5.1.15, 3.5.4.9 | Lelliottia_amnigena_S20_bc20__testmultiplegenomes.RAST.CDS.14 | -
Folylpolyglutamate Synthetase (10Fthf) | 10-Formyltetrahydrofolate + ATP + 4 L-glutamate -> 10-formyltetrahydrofolate-[Glu](5) + ADP + 3 H2O + H+ + phosphate | cytosol | - | (Lelliottia_amnigena_S20_bc20__testmultiplegenomes.RAST.CDS.1114 or Lelliottia_amnigena_S20_bc20__testmultiplegenomes.RAST.CDS.1113) and (Lelliottia_amnigena_S20_bc20__testmultiplegenomes.RAST.CDS.1113 or Lelliottia_amnigena_S20_bc20__testmultiplegenomes.RAST.CDS.1114) | -
formyltetrahydrofolate deformylase | 10-Formyltetrahydrofolate + H2O -> Formate + H+ + 5,6,7,8-Tetrahydrofolate | cytosol | 3.5.1.10 | Lelliottia_amnigena_S20_bc20__testmultiplegenomes.RAST.CDS.522 or Lelliottia_amnigena_S20_bc20__testmultiplegenomes.RAST.CDS.521 | -
Methylenetetrahydrofolate Dehydrogenase (NADP) | 5,10-Methylenetetrahydrofolate + NADP+ <-> 5,10-Methenyltetrahydrofolate + NADPH | cytosol | 1.5.1.5 | Lelliottia_amnigena_S20_bc20__testmultiplegenomes.RAST.CDS.14 | -
dihydropteroate synthase | 2-Amino-4-hydroxy-6-hydroxymethyl-7,8-dihydropteridine diphosphate + 4-Aminobenzoate -> Dihydropteroate + Diphosphate | cytosol | 2.5.1.15 | (Lelliottia_amnigena_S20_bc20__testmultiplegenomes.RAST.CDS.3294 or Lelliottia_amnigena_S20_bc20__testmultiplegenomes.RAST.CDS.3293 or Lelliottia_amnigena_S20_bc20__testmultiplegenomes.RAST.CDS.3292) or Lelliottia_amnigena_S20_bc20__testmultiplegenomes.RAST.CDS.5056 | -
alkaline phosphatase (Dihydroneopterin) | 7,8-dihydroneopterin 3-triphosphate(4-) + 3 H2O -> Dihydroneopterin + 2 H+ + 3 phosphate | cytosol | 3.1.3.1 | Lelliottia_amnigena_S20_bc20__testmultiplegenomes.RAST.CDS.339 or Lelliottia_amnigena_S20_bc20__testmultiplegenomes.RAST.CDS.338 | -
dihydroneopterin aldolase | Dihydroneopterin -> 2-Amino-4-hydroxy-6-hydroxymethyl-7,8-dihydropteridine + glycolaldehyde | cytosol | - | Lelliottia_amnigena_S20_bc20__testmultiplegenomes.RAST.CDS.3127 | -
2-amino-4-hydroxy-6-hydroxymethyldihydropteridine diphosphokinase | 2-Amino-4-hydroxy-6-hydroxymethyl-7,8-dihydropteridine + ATP -> 2-Amino-4-hydroxy-6-hydroxymethyl-7,8-dihydropteridine diphosphate + AMP + H+ | cytosol | - | Lelliottia_amnigena_S20_bc20__testmultiplegenomes.RAST.CDS.5056 | -
Dihydroneopterin triphosphate pyrophosphatase | 7,8-dihydroneopterin 3-triphosphate(4-) + H2O -> Dihydroneopterin monophosphate + H+ + Diphosphate | cytosol | 3.6.1.67 | Lelliottia_amnigena_S20_bc20__testmultiplegenomes.RAST.CDS.1966 or Lelliottia_amnigena_S20_bc20__testmultiplegenomes.RAST.CDS.1965 | -
5-Formethyltetrahydrofolate Cyclo-Ligase | 5-formyltetrahydrofolate(2-) + ATP -> ADP + 5,10-Methenyltetrahydrofolate + phosphate | cytosol | 6.3.3.2 | Lelliottia_amnigena_S20_bc20__testmultiplegenomes.RAST.CDS.2861 | -
methylenetetrahydrofolate reductase NADPH2 | 5-Methyltetrahydrofolate + NADP+ <-> 2 H+ + 5,10-Methylenetetrahydrofolate + NADPH | cytosol | - | Lelliottia_amnigena_S20_bc20__testmultiplegenomes.RAST.CDS.4105 | -
GTP 7, 8-8, 9-Dihydrolase | GTP + H2O -> Formamidopyrimidine nucleoside triphosphate | cytosol | 3.5.4.16 | Lelliottia_amnigena_S20_bc20__testmultiplegenomes.RAST.CDS.1312 or Lelliottia_amnigena_S20_bc20__testmultiplegenomes.RAST.CDS.1313 | -
Formamidopyrimidine Nucleoside Triphosphate 7, 8-8, 9-Dihydrolase | Formamidopyrimidine nucleoside triphosphate + H2O -> 2,5-Diaminopyrimidine nucleoside triphosphate + Formate + H+ | cytosol | 3.5.4.16 | Lelliottia_amnigena_S20_bc20__testmultiplegenomes.RAST.CDS.1312 or Lelliottia_amnigena_S20_bc20__testmultiplegenomes.RAST.CDS.1313 | -
GTP 7, 8-8, 9-Dihydrolase | 2,5-Diaminopyrimidine nucleoside triphosphate -> 2,5-Diamino-6-(5-triphosphoryl-3,4-trihydroxy-2-oxopentyl)- amino-4-oxopyrimidine | cytosol | 3.5.4.16 | Lelliottia_amnigena_S20_bc20__testmultiplegenomes.RAST.CDS.1313 or Lelliottia_amnigena_S20_bc20__testmultiplegenomes.RAST.CDS.1312 | -
2-Amino-4-Hydroxy-6- (Erythro-1, 2, 3-Trihydroxypropyl) Dihydropteridine Triphosphate 7, 8-8, 9-Dihydrolase | 7,8-dihydroneopterin 3-triphosphate(4-) + H2O -> 2,5-Diamino-6-(5-triphosphoryl-3,4-trihydroxy-2-oxopentyl)- amino-4-oxopyrimidine | cytosol | 3.5.4.16 | Lelliottia_amnigena_S20_bc20__testmultiplegenomes.RAST.CDS.8079 or (Lelliottia_amnigena_S20_bc20__testmultiplegenomes.RAST.CDS.1312 or Lelliottia_amnigena_S20_bc20__testmultiplegenomes.RAST.CDS.1313) | -

Genes: Lelliottia_amnigena_S20_bc20__testmultiplegenomes.RAST.CDS.7257, Lelliottia_amnigena_S20_bc20__testmultiplegenomes.RAST.CDS.3611, Lelliottia_amnigena_S20_bc20__testmultiplegenomes.RAST.CDS.2075, Lelliottia_amnigena_S20_bc20__testmultiplegenomes.RAST.CDS.2073, Lelliottia_amnigena_S20_bc20__testmultiplegenomes.RAST.CDS.2074, Lelliottia_amnigena_S20_bc20__testmultiplegenomes.RAST.CDS.2072, Lelliottia_amnigena_S20_bc20__testmultiplegenomes.RAST.CDS.339, Lelliottia_amnigena_S20_bc20__testmultiplegenomes.RAST.CDS.338, Lelliottia_amnigena_S20_bc20__testmultiplegenomes.RAST.CDS.6673, Lelliottia_amnigena_S20_bc20__testmultiplegenomes.RAST.CDS.6674, Lelliottia_amnigena_S20_bc20__testmultiplegenomes.RAST.CDS.5269, Lelliottia_amnigena_S20_bc20__testmultiplegenomes.RAST.CDS.5270, Lelliottia_amnigena_S20_bc20__testmultiplegenomes.RAST.CDS.1114, Lelliottia_amnigena_S20_bc20__testmultiplegenomes.RAST.CDS.1113, Lelliottia_amnigena_S20_bc20__testmultiplegenomes.RAST.CDS.3127, Lelliottia_amnigena_S20_bc20__testmultiplegenomes.RAST.CDS.3293, Lelliottia_amnigena_S20_bc20__testmultiplegenomes.RAST.CDS.3292, Lelliottia_amnigena_S20_bc20__testmultiplegenomes.RAST.CDS.3294, Lelliottia_amnigena_S20_bc20__testmultiplegenomes.RAST.CDS.5056, Lelliottia_amnigena_S20_bc20__testmultiplegenomes.RAST.CDS.1966, Lelliottia_amnigena_S20_bc20__testmultiplegenomes.RAST.CDS.1965, Lelliottia_amnigena_S20_bc20__testmultiplegenomes.RAST.CDS.2861, Lelliottia_amnigena_S20_bc20__testmultiplegenomes.RAST.CDS.522, Lelliottia_amnigena_S20_bc20__testmultiplegenomes.RAST.CDS.521, Lelliottia_amnigena_S20_bc20__testmultiplegenomes.RAST.CDS.4105, Lelliottia_amnigena_S20_bc20__testmultiplegenomes.RAST.CDS.14, Lelliottia_amnigena_S20_bc20__testmultiplegenomes.RAST.CDS.921, Lelliottia_amnigena_S20_bc20__testmultiplegenomes.RAST.CDS.1312, Lelliottia_amnigena_S20_bc20__testmultiplegenomes.RAST.CDS.1313, Lelliottia_amnigena_S20_bc20__testmultiplegenomes.RAST.CDS.8079